Nucleotide Metabolism in Halomonas desiderata SP1
Subsystem of EMBL GEMs Halomonas desiderata SP1, a genome-scale metabolic model of Halomonas desiderata SP1. It holds 3 reactions and 2 genes.
The model file names no subsystems; reactions are grouped by the subsystem or pathway that their identifiers have in BiGG, VMH, KEGG or MetaCyc, so a group may be only a fragment of its pathway.

- H+ + H2O + 5-Methylcytosine <-> Ammonium + Thymine in the cytosol. 5-Methylcytosine aminohydrolase (EC 3.5.4.1), encoded by tadA.
- NADP+ -> NMN + 3',5'-cyclic adenosine monophosphate-2'-phosphate in the cytosol. Nicotinamide adenine dinucleotide phosphate cyclase, encoded by WP_086508085.1.
- H2O + 3',5'-cyclic adenosine monophosphate-2'-phosphate -> CAMP + H+ + Phosphate in the cytosol. 3',5'-cyclic adenylate-2'-phosphate 2'-phosphatase, no gene assigned.